Fructose and mannose metabolism - Sinorhizobium sp. CCBAU 05631
KEGG pathway sino00051
Organism: Sinorhizobium sp. CCBAU 05631 (Prokaryotes > Bacteria > Alphaproteobacteria > Sinorhizobium)
Derived from the reference map by orthology, which does not show that the pathway is active here.
Class: Metabolism > Carbohydrate metabolism

GDP-Man biosynthesis, Fru-6P => GDP-Man (module M01000, complete in this genome):
1. D-Fructose 6-phosphate <=> D-Mannose 6-phosphate. D-Mannose 6-phosphate <=> D-Fructose 6-phosphate (R00772, EC 5.3.1.8). Catalysed by mannose-6-phosphate isomerase: SS05631_a42900.
2. D-Mannose 6-phosphate <=> D-Mannose 1-phosphate (R01818, EC 5.4.2.8). Catalysed by phosphomannomutase: SS05631_a45100; phosphomannomutase / phosphoglucomutase: SS05631_c13920, SS05631_b58000.
3. D-Mannose 1-phosphate => GDP-mannose. GTP + D-Mannose 1-phosphate <=> Diphosphate + GDP-mannose (R00885, EC 2.7.7.13). Catalysed by mannose-1-phosphate guanylyltransferase: SS05631_a45090.

GDP-L-Fuc biosynthesis, GDP-Man => GDP-L-Fuc (module M01016, complete in this genome):
1. GDP-mannose => GDP-4-dehydro-6-deoxy-D-mannose. GDP-mannose <=> GDP-4-dehydro-6-deoxy-D-mannose + H2O (R00888, EC 4.2.1.47). Catalysed by GDPmannose 4,6-dehydratase: SS05631_a45120.
2. GDP-4-dehydro-6-deoxy-D-mannose => GDP-L-fucose. GDP-L-fucose + NADP+ <=> GDP-4-dehydro-6-deoxy-D-mannose + NADPH + H+ (R05692, EC 1.1.1.271). Catalysed by GDP-L-fucose synthase: SS05631_b50120, SS05631_a45130.

Further reactions:
* D-Fructose => D-Fructose 6-phosphate. ATP + D-Fructose <=> ADP + D-Fructose 6-phosphate (R00760, EC 2.7.1.4). Catalysed by fructokinase: SS05631_c33570, SS05631_c01180.
* D-Fructose 6-phosphate <=> D-Fructose 1,6-bisphosphate. Diphosphate + D-Fructose 6-phosphate <=> Orthophosphate + D-Fructose 1,6-bisphosphate (R00764, EC 2.7.1.90). Catalysed by diphosphate-dependent phosphofructokinase: SS05631_c22640.
* D-Fructose 1,6-bisphosphate <=> D-Glyceraldehyde 3-phosphate. D-Fructose 1,6-bisphosphate <=> Glycerone phosphate + D-Glyceraldehyde 3-phosphate (R01068, EC 4.1.2.13). Catalysed by fructose-bisphosphate aldolase, class I: SS05631_c32180; fructose-bisphosphate aldolase, class II: SS05631_b58230.
* D-Glyceraldehyde 3-phosphate <=> Glycerone phosphate (R01015, EC 5.3.1.1). Catalysed by triosephosphate isomerase (TIM): SS05631_c12180.
* D-Fructose 1-phosphate <=> Glycerone phosphate + D-Glyceraldehyde (R02568, EC 4.1.2.13). Catalysed by fructose-bisphosphate aldolase, class I: SS05631_c32180; fructose-bisphosphate aldolase, class II: SS05631_b58230.
* D-Mannose => D-Mannose 6-phosphate. Protein N(pi)-phospho-L-histidine + D-Mannose <=> Protein histidine + D-Mannose 6-phosphate (R02630, EC 2.7.1.191). Catalysed by mannose PTS system EIIA component: SS05631_c38120.
* L-Rhamnose <=> L-Rhamnulose (R02437, EC 5.3.1.14). Catalysed by L-rhamnose isomerase / sugar isomerase: SS05631_c02870.
* 2,4-Diketo-3-deoxy-L-fuconate => (S)-Lactate. 2,4-Diketo-3-deoxy-L-fuconate + H2O <=> (S)-Lactate + Pyruvate (R10691, EC 3.7.1.26). Catalysed by 2,4-didehydro-3-deoxy-L-rhamnonate hydrolase: SS05631_c11070.
* alpha-D-Glucose <=> D-Fructose (R00878, EC 5.3.1.5). Catalysed by xylose isomerase: SS05631_c27500.
* L-Fuculose 1-phosphate => (S)-Lactaldehyde + Glycerone phosphate. L-Fuculose 1-phosphate <=> Glycerone phosphate + (S)-Lactaldehyde (R02262, EC 4.1.2.17). Catalysed by L-fuculose-phosphate aldolase: SS05631_b60330.
* L-Fucose => L-Fucono-1,5-lactone. L-Fucose + NAD+ <=> L-Fucono-1,5-lactone + NADH + H+ (R08926, EC 1.1.1.122). Catalysed by D-threo-aldose 1-dehydrogenase: SS05631_c37890.
* L-Fucono-1,5-lactone => L-Fuconate. L-Fucono-1,5-lactone + H2O <=> L-Fuconate (R10689, EC 3.1.1.120). Catalysed by L-fucono-1,5-lactonase: SS05631_c37940.
* L-Fuconate => 2-Dehydro-3-deoxy-L-fuconate. L-Fuconate <=> 2-Dehydro-3-deoxy-L-fuconate + H2O (R03688, EC 4.2.1.68). Catalysed by L-fuconate dehydratase: SS05631_c11080.
* 2-Dehydro-3-deoxy-L-fuconate => 2,4-Diketo-3-deoxy-L-fuconate. 2-Dehydro-3-deoxy-L-fuconate + NAD+ <=> 2,4-Diketo-3-deoxy-L-fuconate + NADH + H+ (R10690, EC 1.1.1.434). Catalysed by 2-dehydro-3-deoxy-L-fuconate 4-dehydrogenase: SS05631_c27870, SS05631_c11030.
* beta-L-Fucopyranose => L-Fucono-1,5-lactone. beta-L-Fucopyranose + NADP+ <=> L-Fucono-1,5-lactone + NADPH + H+ (R13105, EC 1.1.1.435). Catalysed by L-fucose dehydrogenase: SS05631_c11090.
* Mannitol <=> D-Fructose. Mannitol + NAD+ <=> D-Fructose + NADH + H+ (R00868, EC 1.1.1.67). Catalysed by mannitol 2-dehydrogenase: SS05631_c25760.
* D-Mannitol 1-phosphate <=> Mannitol. D-Mannitol 1-phosphate + H2O <=> Mannitol + Orthophosphate (R02167, EC 3.1.3.22). Catalysed by mannitol-1-/sugar-/sorbitol-6-phosphatase: SS05631_b57810.

Modules complete in this genome:
* GDP-L-Fuc biosynthesis, GDP-Man => GDP-L-Fuc (M01016)
* GDP-Man biosynthesis, Fru-6P => GDP-Man (M01000)
